Glycerophospholipid metabolism in Armatimonas rosea

Class: Membrane lipid metabolism. Proteins placed by automatic annotation (unreviewed entries).

Member: glycerol-3-phosphate dehydrogenase [NAD(P)(+)] (EC 1.1.1.94); glycerol-3-phosphate dehydrogenase (NAD(+)) (EC 1.1.1.8). Genes: gpsA (HNQ39_003044, A0A7W9SS85)
  sn-glycerol 3-phosphate + NAD(+) = dihydroxyacetone phosphate + NADH + H(+) [RHEA:11092]
  sn-glycerol 3-phosphate + NADP(+) = dihydroxyacetone phosphate + NADPH + H(+) [RHEA:11096]
